Phenylalanine, tyrosine and tryptophan biosynthesis - Xanthobacter versatilis
KEGG pathway xau00400
Organism: Xanthobacter versatilis (Prokaryotes > Bacteria > Alphaproteobacteria > Xanthobacter)
Projected from a reference pathway through KEGG orthologs, so not all of it need apply to this organism.
Class: Metabolism > Amino acid metabolism

## Shikimate pathway, phosphoenolpyruvate + erythrose-4P => chorismate (module M00022, complete in this genome)
1) Phosphoenolpyruvate + D-Erythrose 4-phosphate => 2-Dehydro-3-deoxy-D-arabino-heptonate 7-phosphate. Phosphoenolpyruvate + D-Erythrose 4-phosphate + H2O <=> 2-Dehydro-3-deoxy-D-arabino-heptonate 7-phosphate + Orthophosphate (R01826, EC 2.5.1.54). Catalysed by 3-deoxy-7-phosphoheptulonate synthase: Xaut_3227.
2) 2-Dehydro-3-deoxy-D-arabino-heptonate 7-phosphate => 3-Dehydroquinate. 2-Dehydro-3-deoxy-D-arabino-heptonate 7-phosphate <=> 3-Dehydroquinate + Orthophosphate (R03083, EC 4.2.3.4). Catalysed by shikimate kinase / 3-dehydroquinate synthase: Xaut_1633.
3) 3-Dehydroquinate <=> 3-Dehydroshikimate. 3-Dehydroquinate <=> 3-Dehydroshikimate + H2O (R03084, EC 4.2.1.10). Catalysed by 3-dehydroquinate dehydratase II: Xaut_2570, Xaut_3500.
4) 3-Dehydroshikimate <=> Shikimate. Shikimate + NADP+ <=> 3-Dehydroshikimate + NADPH + H+ (R02413, EC 1.1.1.25). Catalysed by shikimate dehydrogenase: Xaut_1829.
5) Shikimate => Shikimate 3-phosphate. ATP + Shikimate <=> ADP + Shikimate 3-phosphate (R02412, EC 2.7.1.71). Catalysed by shikimate kinase / 3-dehydroquinate synthase: Xaut_1633.
6) Shikimate 3-phosphate <=> 5-O-(1-Carboxyvinyl)-3-phosphoshikimate. Phosphoenolpyruvate + Shikimate 3-phosphate <=> Orthophosphate + 5-O-(1-Carboxyvinyl)-3-phosphoshikimate (R03460, EC 2.5.1.19). Catalysed by 3-phosphoshikimate 1-carboxyvinyltransferase: Xaut_1112.
7) 5-O-(1-Carboxyvinyl)-3-phosphoshikimate => Chorismate. 5-O-(1-Carboxyvinyl)-3-phosphoshikimate <=> Chorismate + Orthophosphate (R01714, EC 4.2.3.5). Catalysed by chorismate synthase: Xaut_4138.

## Tryptophan biosynthesis, chorismate => tryptophan (module M00023, complete in this genome)
1) Chorismate => Anthranilate. Chorismate + Ammonia <=> Anthranilate + Pyruvate + H2O (R00985, EC 4.1.3.27). Catalysed by anthranilate synthase component I: Xaut_4378; anthranilate synthase component II: Xaut_4377. Alternatively: Chorismate + L-Glutamine <=> Anthranilate + Pyruvate + L-Glutamate (R00986, EC 4.1.3.27). Catalysed by anthranilate synthase component I: Xaut_4378; anthranilate synthase component II: Xaut_4377.
2) Anthranilate <=> N-(5-Phospho-D-ribosyl)anthranilate. N-(5-Phospho-D-ribosyl)anthranilate + Diphosphate <=> Anthranilate + 5-Phospho-alpha-D-ribose 1-diphosphate (R01073, EC 2.4.2.18). Catalysed by anthranilate phosphoribosyltransferase: Xaut_4376.
3) N-(5-Phospho-D-ribosyl)anthranilate <=> 1-(2-Carboxyphenylamino)-1-deoxy-D-ribulose 5-phosphate (R03509, EC 5.3.1.24). Catalysed by phosphoribosylanthranilate isomerase: Xaut_1692.
4) 1-(2-Carboxyphenylamino)-1-deoxy-D-ribulose 5-phosphate <=> Indoleglycerol phosphate. 1-(2-Carboxyphenylamino)-1-deoxy-D-ribulose 5-phosphate <=> Indoleglycerol phosphate + CO2 + H2O (R03508, EC 4.1.1.48). Catalysed by indole-3-glycerol phosphate synthase: Xaut_4302, Xaut_4375.
5) Indoleglycerol phosphate <=> L-Tryptophan. L-Serine + Indoleglycerol phosphate <=> L-Tryptophan + D-Glyceraldehyde 3-phosphate + H2O (R02722, EC 4.2.1.20). Catalysed by tryptophan synthase alpha chain: Xaut_1695; tryptophan synthase beta chain: Xaut_1693.

## Further reactions
* Prephenate => Phenylpyruvate. Prephenate <=> Phenylpyruvate + H2O + CO2 (R01373, EC 4.2.1.51). Catalysed by prephenate dehydratase: Xaut_2629.
* Phenylpyruvate <=> L-Phenylalanine. L-Phenylalanine + 2-Oxoglutarate <=> Phenylpyruvate + L-Glutamate (R00694, EC 2.6.1.1, 2.6.1.9). Catalysed by aspartate aminotransferase: Xaut_2737; histidinol-phosphate aminotransferase: Xaut_0394.
* Prephenate <=> 3-(4-Hydroxyphenyl)pyruvate. Prephenate + NAD+ <=> 3-(4-Hydroxyphenyl)pyruvate + CO2 + NADH + H+ (R01728, EC 1.3.1.12). Catalysed by cyclohexadieny/prephenate dehydrogenase: Xaut_0393.
* 3-(4-Hydroxyphenyl)pyruvate <=> L-Tyrosine. L-Tyrosine + 2-Oxoglutarate <=> 3-(4-Hydroxyphenyl)pyruvate + L-Glutamate (R00734, EC 2.6.1.1, 2.6.1.9). Catalysed by aspartate aminotransferase: Xaut_2737; histidinol-phosphate aminotransferase: Xaut_0394.
* L-Arogenate => L-Tyrosine. L-Arogenate + NAD+ <=> L-Tyrosine + CO2 + NADH + H+ (R00732, EC 1.3.1.43). Catalysed by cyclohexadieny/prephenate dehydrogenase: Xaut_0393.
* L-Arogenate => L-Phenylalanine. L-Arogenate <=> L-Phenylalanine + H2O + CO2 (R00691, EC 4.2.1.51). Catalysed by prephenate dehydratase: Xaut_2629.
* Indoleglycerol phosphate <=> Indole. Indoleglycerol phosphate <=> Indole + D-Glyceraldehyde 3-phosphate (R02340, EC 4.2.1.20). Catalysed by tryptophan synthase alpha chain: Xaut_1695; tryptophan synthase beta chain: Xaut_1693.
* Indole => L-Tryptophan. L-Serine + Indole <=> L-Tryptophan + H2O (R00674, EC 4.2.1.20). Catalysed by tryptophan synthase alpha chain: Xaut_1695; tryptophan synthase beta chain: Xaut_1693.

## Modules complete in this genome
* Shikimate pathway, phosphoenolpyruvate + erythrose-4P => chorismate (M00022)
* Tryptophan biosynthesis, chorismate => tryptophan (M00023)
